A KEGG organism pathway
Organism: Corynebacterium geronticis (Prokaryotes > Bacteria > Actinomycetota > Corynebacterium)
Derived from the reference map by orthology, which does not show that the pathway is active here.

[Reactions]
Daidzin => Daidzein. Daidzin + H2O <=> Daidzein + beta-D-Glucose (R13051, EC 3.2.1.21). Catalysed by beta-glucosidase: bglA (CGERO_08640).
Genistin => Genistein. Genistin + H2O <=> Genistein + beta-D-Glucose (R13052, EC 3.2.1.21). Catalysed by beta-glucosidase: bglA.
Isoquercitrin => Quercetin. Isoquercitrin + H2O <=> Quercetin + beta-D-Glucose (R13065, EC 3.2.1.21). Catalysed by beta-glucosidase: bglA.
Naringenin 7-O-beta-D-glucoside => Naringenin. Naringenin 7-O-beta-D-glucoside + H2O <=> Naringenin + beta-D-Glucose (R13081, EC 3.2.1.21). Catalysed by beta-glucosidase: bglA.

Name of this pathway: Degradation of flavonoids - Corynebacterium geronticis
KEGG pathway cgk00946
Class: Metabolism > Biosynthesis of other secondary metabolites
